Organism: Vaccinium macrocarpon
Source: MapMan bin assignment (PLAZA 5.0)

Subgroup 1 (4):
vmacro01418, vmacro07950, vmacro00183, vmacro17010

Regulatory protein (3):
vmacro06854, vmacro09933, vmacro12967

MapMan bin: RNA processing > RNA 3'-end processing > mRNA polyadenylation > poly(A) RNA polymerase activity
Identifier: 16.3.1.1
Parent bin: RNA processing > RNA 3'-end processing > mRNA polyadenylation
Child terms with annotated genes: RNA processing > RNA 3'-end processing > mRNA polyadenylation > poly(A) RNA polymerase activity > poly(A) RNA polymerase (4); RNA processing > RNA 3'-end processing > mRNA polyadenylation > poly(A) RNA polymerase activity > poly(A) RNA polymerase regulatory protein (3)
